Pyrimidine degradation in Candidatus Woesearchaeota archaeon

Genome GCA_016432305.1 (Other_Archaea); 2 of 7 orthologous groups present.

- NfnB, Malonic semialdehyde reductase (COG0778; EC 1.1.1.298): HYS32_00550 (QQG38940.1, 216 aa), HYS32_02805 (QQG38515.1, 425 aa)
  3-hydroxypropanoate + NADP(+) = 3-oxopropanoate + NADPH + H(+)
- RutF, NADH-flavin reductase (COG1853; EC 1.5.1.42): HYS32_00025 (QQG38847.1, 186 aa)
  FMNH2 + NAD(+) = FMN + NADH + 2 H(+)
Not found in this genome: SsuD (COG2141), PncA (COG1335), RidA (COG0251), YdfG (COG4221), UraA (COG2233)
